Organism: Lotus japonicus
Source: MapMan bin assignment (PLAZA 5.0)

Genes assigned to this bin (2):
- Lj4g0005894
- Lj4g0021074

MapMan bin: Phytohormone action > jasmonic acid > biosynthesis > oxophytodienoate reductase (OPR3)
Identifier: 11.7.1.6
Parent bin: Phytohormone action > jasmonic acid > biosynthesis
